Organism: Pyrus bretschneideri
Source: PlantRegMap
Method: promoter scan with the factor's binding motif, no further support

Genes with the motif in their promoter (157):
Pbr028717.1, Pbr015569.1, Pbr015587.1, Pbr037934.1, Pbr008488.1, Pbr022827.1, Pbr022452.1, Pbr035505.1, Pbr009545.1, Pbr022869.1, Pbr013309.1, Pbr038418.1, Pbr022333.1, Pbr025896.1, Pbr037821.1, Pbr011219.1, Pbr037952.1, Pbr010540.1, Pbr014617.1, Pbr007356.1, Pbr032635.1, Pbr009401.1, Pbr008740.1, Pbr016236.1, Pbr025381.1,
Pbr023038.1, Pbr027611.1, Pbr008804.1, Pbr015380.1, Pbr037425.1, Pbr024056.2, Pbr014848.1, Pbr000069.1, Pbr025214.1, Pbr003631.1, Pbr029473.1, Pbr000048.1, Pbr035239.1, Pbr041321.1, Pbr011989.1, Pbr017178.1, Pbr022703.1, Pbr024201.1, Pbr039301.1, Pbr034352.1, Pbr021443.1, Pbr033446.1, Pbr026240.1, Pbr037782.1, Pbr020714.1,
Pbr008710.1, Pbr040255.1, Pbr018464.1, Pbr005006.1, Pbr011464.1, Pbr040266.1, Pbr026577.2, Pbr020900.1, Pbr010357.1, Pbr002496.1, Pbr001929.1, Pbr023785.1, Pbr039319.2, Pbr034350.1, Pbr001037.1, Pbr019803.1, Pbr007752.1, Pbr038125.2, Pbr023617.7, Pbr003705.1, Pbr015696.1, Pbr013709.1, Pbr012683.1, Pbr023066.1, Pbr008484.1,
Pbr014147.1, Pbr013829.1, Pbr009041.1, Pbr007777.1, Pbr041033.1, Pbr009426.1, Pbr012857.1, Pbr030422.1, Pbr024792.1, Pbr013962.1, Pbr042057.1, Pbr037879.1, Pbr030182.1, Pbr021899.1, Pbr001290.1, Pbr025245.1, Pbr012603.1, Pbr032989.1, Pbr024659.1, Pbr009084.1, Pbr042224.1, Pbr029702.1, Pbr014373.1, Pbr039252.1, Pbr035963.1,
Pbr023331.1, Pbr025902.1, Pbr021501.1, Pbr031253.1, Pbr022822.1, Pbr019872.1, Pbr013102.1, Pbr006716.1, Pbr037430.1, Pbr042055.1, Pbr002809.1, Pbr001139.1, Pbr042680.1, Pbr029927.2, Pbr019928.1, Pbr040859.1, Pbr018677.1, Pbr018225.1, Pbr026071.1, Pbr000646.1, Pbr031251.1, Pbr031181.1, Pbr032914.1, Pbr030852.1, Pbr029953.1,
Pbr037750.1, Pbr009937.1, Pbr021442.1, Pbr022704.1, Pbr030772.1, Pbr003824.1, Pbr027695.1, Pbr031783.1, Pbr041292.1, Pbr008040.1, Pbr021603.1, Pbr039307.2, Pbr037916.1, Pbr021614.1, Pbr016834.1, Pbr016168.1, Pbr006028.1, Pbr040684.1, Pbr042702.1, Pbr020023.1, Pbr035874.1, Pbr000440.1, Pbr013317.1, Pbr042807.1, Pbr008216.1,
Pbr030148.1, Pbr032245.1, Pbr027330.1, Pbr001234.1, Pbr024980.1, Pbr020161.1, Pbr004848.1

Regulon: Pbr042613.1 targets
